L-homocysteine biosynthesis in Rhizoctonia solani AG-1 IB

Class: Amino-acid biosynthesis. Proteins placed by automatic annotation (unreviewed entries).

Sub-pathway: L-homocysteine from S-adenosyl-L-homocysteine
Step 1 of 1: adenosylhomocysteinase (EC 3.13.2.1). Genes: RSOLAG1IB_05261 (A0A0B7G279)
  S-adenosyl-L-homocysteine + H2O = L-homocysteine + adenosine [RHEA:21708]
